Organism: Marinobacter salinexigens. Proteins placed by automatic annotation (unreviewed entries).

Sub-pathway: CoA from (R)-pantothenate
Step 1 of 5: pantothenate kinase (EC 2.7.1.33). Genes: coaX (FWJ25_18960, A0A5B0V761)
  (R)-pantothenate + ATP = (R)-4'-phosphopantothenate + ADP + H(+) [RHEA:16373]
Step 3 of 5: phosphopantothenoylcysteine decarboxylase (EC 4.1.1.36); phosphopantothenate--cysteine ligase (CTP) (EC 6.3.2.5). Genes: coaBC (FWJ25_00240, A0A5B0VMI2)
  N-[(R)-4-phosphopantothenoyl]-L-cysteine + H(+) = (R)-4'-phosphopantetheine + CO2 [RHEA:16793]
  (R)-4'-phosphopantothenate + L-cysteine + CTP = N-[(R)-4-phosphopantothenoyl]-L-cysteine + CMP + diphosphate + H(+) [RHEA:19397]
Step 4 of 5: pantetheine-phosphate adenylyltransferase (EC 2.7.7.3). Genes: coaD (FWJ25_00180, A0A5B0VNL7)
  (R)-4'-phosphopantetheine + ATP + H(+) = 3'-dephospho-CoA + diphosphate [RHEA:19801]
Step 5 of 5: dephospho-CoA kinase (EC 2.7.1.24). Genes: coaE (FWJ25_04455, A0A5B0VQD0)
  3'-dephospho-CoA + ATP = ADP + CoA + H(+) [RHEA:18245]

Pathway: coenzyme A biosynthesis (cofactor biosynthesis) in Marinobacter salinexigens.
